Organism: Micromonas commoda
Source: MapMan bin assignment (PLAZA 5.0)

Genes assigned to this bin (2):
- MCO09G525
- MCO16G403

MapMan bin: Cell cycle organisation > mitosis and meiosis > sister chromatid separation > spindle assembly checkpoint machinery > checkpoint protein (BUB3)
Identifier: 13.3.4.5.2
Parent bin: Cell cycle organisation > mitosis and meiosis > sister chromatid separation > spindle assembly checkpoint machinery
